EMBL GEMs Youngiibacter fragilis 232 1: Fructose and mannose metabolism
Organism: Youngiibacter fragilis 232 1
3 reactions and 3 genes.
The model file names no subsystems; reactions are grouped by the subsystem or pathway that their identifiers have in BiGG, VMH, KEGG or MetaCyc, so a group may be only a fragment of its pathway.

1. D Fructose 1 phosphate D glyceraldehyde 3 phosphate lyase (FBA2), EC 4.1.2.13
   D-Fructose 1-phosphate <=> Dihydroxyacetone phosphate + D-Glyceraldehyde  (cytosol)
   Genes: WP_040906396.1

2. Mannose 1 phosphate guanylyltransferase (MAN1PT), EC 2.7.7.13
   GTP + H+ + D-Mannose 1-phosphate => GDP-D-mannose + Diphosphate  (cytosol)

3. D sorbitol dehydrogenase  D fructose producing (SBTD_D2), EC 1.1.1.15
   NAD+ + D-Sorbitol => D-Fructose + H+ + NADH  (cytosol)
   Genes: WP_023385490.1 or WP_040906913.1